zealexin biosynthesis

Organism: Zea mays CML103
Source: MaizeGDB_E2P2_CML103 E2P2 pathway table (computationally predicted pathway/genome database)

Identifier: PWY-6888
Pathway class: Sesquiterpenoid Biosynthesis; Terpenoid Phytoalexin Biosynthesis
Expected taxonomic range: Viridiplantae
Expected taxonomic range: Viridiplantae
References: PMID 21690302, 12127586, 18524777, 15075399

Summary (from the reference record of this pathway):
General Background Zealexins are a class of nonvolatile sesquiterpenoid defense compounds found in maize. They are produced in response to a wide variety of biotic threats, including Fusarium graminearum and other fungi as well as Ostrinia nubilalis. Jasmonic acid and ethylene can also work synergistically to promote zealexin production. Zealexins can also be detected in the scutella of 23 diverse maize inbred lines suggesting that these compounds are broadly or universally expressed among all maize varieties [PMID 21690302]. Importantly, at physiologically relevant concentrations, zealexin A1 and zealexin A3 exhibit anti-fungal activity against a number of species, with zealexin A1 acting against a larger number of tested species. Zealexin A2 does not show evidence of anti-fungal activity against the tested species, while the anti-fungal properties of zealexin B1 remain to be investigated [PMID 21690302]. About This Pathway Although many of the compounds in this pathway have been identified experimentally, notably zealexin A1, A2, A3, and B1 [PMID 21690302] the overall pathway scheme is proposed largely based on the sequence of enzymatic activities observed in other terpenoid biosynthetic routes, such as juvenile hormone III biosynthesis I [PMID 12127586]. Several lines of evidence suggest that zealexin production depends on the activity of TERPENE SYNTHASE6 (TPS6) and TPS11 (not shown, Genbank: EU716166, UniProt Q1EG72) [PMID 18524777], including the increased level of TPS6 and TPS11 transcripts that accumulate prior to zealexin accumulation [PMID 21690302]. TPS4 (from B73; Genbank: AY518310, UniProt Q6JD73) and TPS5 (from Delprim; Genbank:AY518313, UniProt Q6JD70 also catalyze the production of β-bisabolene [PMID 15075399] and may feed into the zealexin biosynthetic pathway. It is notable that TPS4 transcript levels rise in juvenile sheath tissue in response to herbivory [PMID 15075399]. The next set of three reactions are likely catalyzed by a cytochrome p450 enzyme and the predicted NADPH cofactor and oxygen input have been included on that basis. This series of alcohol to aldehyde to carboxylic acid transformations depicted to lead to the production of zealexin A1 have been observed for several other p450 enzymes that act in plant secondary metabolism, such as those that participate in costunolide biosynthesis. A hydroxylase would be required for the production of zealixins A2 and A3, whereas a desaturase could catalyze the production of zealexin B1 from A1. Identification of all of these enzymes will lead to a better understanding of this overall pathway and its role in maize defense against fungi, herbivory, and other biotic threats.

Reaction steps:
1. (2E,6E)-farnesyl diphosphate => (S)-β-bisabolene + diphosphate (EC 4.2.3.55; RXN-8429)
   enzyme: (S)-beta-bisabolene synthase, encoded by Zm00021ab423250
2. (S)-β-bisabolene => (S)-β-macrocarpene (EC 5.5.1.17; RXN-11903)
   enzyme: (S)-beta-macrocarpene synthase, encoded by Zm00021ab420870, Zm00021ab420880
3. (S)-β-macrocarpene + a reduced [NADPH-hemoprotein reductase] + dioxygen => [(4S)-4-(5,5-dimethylcyclohex-1-en-1-yl)-cyclohex-1-en-1-yl] methanol + an oxidized [NADPH-hemoprotein reductase] + H2O (RXN-12656)
   no enzyme is linked to this step in the database
4. [(4S)-4-(5,5-dimethylcyclohex-1-en-1-yl)-cyclohex-1-en-1-yl] methanol + dioxygen + a reduced [NADPH-hemoprotein reductase] => (4S)-4-(5,5-dimethylcyclohex-1-en-1-yl)cyclohex-1-ene-1-carbaldehyde + 2 H2O + an oxidized [NADPH-hemoprotein reductase] (RXN-12657)
   no enzyme is linked to this step in the database
5. (4S)-4-(5,5-dimethylcyclohex-1-en-1-yl)cyclohex-1-ene-1-carbaldehyde + a reduced [NADPH-hemoprotein reductase] + dioxygen => zealexin A1 + an oxidized [NADPH-hemoprotein reductase] + H2O + H+ (RXN-12605)
   no enzyme is linked to this step in the database
6. zealexin A1 => zealexin A3 (RXN-12607)
   no enzyme is linked to this step in the database
7. zealexin A3 => zealexin C3 (RXN-19640)
   no enzyme is linked to this step in the database
8. zealexin A3 + an oxidized electron carrier => zealexin A4 + a reduced two electron carrier (RXN-19948)
   no enzyme is linked to this step in the database
   follows step 6
9. zealexin A1 => zealexin A2 (RXN-12606)
   no enzyme is linked to this step in the database
   follows step 5
10. zealexin A1 + an oxidized electron carrier => zealexin B1 + a reduced two electron carrier (RXN-12608)
   no enzyme is linked to this step in the database
   follows step 5

Genes (3): Zm00021ab423250, Zm00021ab420870, Zm00021ab420880
